Sme2.5_04194.1_g00003.1 targets (part 2 of 2)
Solanum melongena, PlantRegMap

Method: promoter scan with the factor's binding motif, no further support

Genes with the motif in their promoter, continued:
Sme2.5_03465.1_g00007.1, Sme2.5_03471.1_g00002.1, Sme2.5_03484.1_g00005.1, Sme2.5_03488.1_g00003.1, Sme2.5_03491.1_g00005.1, Sme2.5_03493.1_g00003.1, Sme2.5_03504.1_g00004.1, Sme2.5_03504.1_g00008.1, Sme2.5_03508.1_g00007.1, Sme2.5_03509.1_g00005.1, Sme2.5_03513.1_g00004.1, Sme2.5_03513.1_g00005.1, Sme2.5_03521.1_g00003.1, Sme2.5_03522.1_g00002.1, Sme2.5_03529.1_g00009.1, Sme2.5_03539.1_g00001.1, Sme2.5_03546.1_g00002.1, Sme2.5_03546.1_g00007.1, Sme2.5_03548.1_g00005.1, Sme2.5_03554.1_g00005.1, Sme2.5_03554.1_g00008.1, Sme2.5_03556.1_g00001.1, Sme2.5_03558.1_g00001.1, Sme2.5_03572.1_g00008.1, Sme2.5_03572.1_g00009.1,
Sme2.5_03573.1_g00001.1, Sme2.5_03576.1_g00004.1, Sme2.5_03583.1_g00002.1, Sme2.5_03585.1_g00004.1, Sme2.5_03594.1_g00005.1, Sme2.5_03594.1_g00007.1, Sme2.5_03595.1_g00003.1, Sme2.5_03595.1_g00007.1, Sme2.5_03596.1_g00003.1, Sme2.5_03597.1_g00002.1, Sme2.5_03600.1_g00002.1, Sme2.5_03602.1_g00005.1, Sme2.5_03603.1_g00002.1, Sme2.5_03603.1_g00005.1, Sme2.5_03605.1_g00002.1, Sme2.5_03608.1_g00005.1, Sme2.5_03611.1_g00005.1, Sme2.5_03614.1_g00006.1, Sme2.5_03632.1_g00004.1, Sme2.5_03645.1_g00004.1, Sme2.5_03649.1_g00003.1, Sme2.5_03650.1_g00007.1, Sme2.5_03659.1_g00001.1, Sme2.5_03669.1_g00005.1, Sme2.5_03672.1_g00004.1,
Sme2.5_03673.1_g00005.1, Sme2.5_03676.1_g00001.1, Sme2.5_03682.1_g00004.1, Sme2.5_03685.1_g00001.1, Sme2.5_03686.1_g00007.1, Sme2.5_03690.1_g00005.1, Sme2.5_03692.1_g00003.1, Sme2.5_03718.1_g00003.1, Sme2.5_03722.1_g00001.1, Sme2.5_03723.1_g00003.1, Sme2.5_03731.1_g00005.1, Sme2.5_03732.1_g00003.1, Sme2.5_03732.1_g00005.1, Sme2.5_03732.1_g00009.1, Sme2.5_03737.1_g00005.1, Sme2.5_03771.1_g00004.1, Sme2.5_03778.1_g00006.1, Sme2.5_03781.1_g00005.1, Sme2.5_03788.1_g00002.1, Sme2.5_03789.1_g00003.1, Sme2.5_03790.1_g00004.1, Sme2.5_03799.1_g00002.1, Sme2.5_03806.1_g00007.1, Sme2.5_03820.1_g00004.1, Sme2.5_03828.1_g00001.1,
Sme2.5_03842.1_g00001.1, Sme2.5_03842.1_g00002.1, Sme2.5_03856.1_g00002.1, Sme2.5_03869.1_g00001.1, Sme2.5_03880.1_g00004.1, Sme2.5_03881.1_g00003.1, Sme2.5_03883.1_g00002.1, Sme2.5_03890.1_g00006.1, Sme2.5_03891.1_g00004.1, Sme2.5_03897.1_g00003.1, Sme2.5_03907.1_g00005.1, Sme2.5_03912.1_g00001.1, Sme2.5_03915.1_g00003.1, Sme2.5_03915.1_g00004.1, Sme2.5_03915.1_g00006.1, Sme2.5_03931.1_g00003.1, Sme2.5_03940.1_g00006.1, Sme2.5_03948.1_g00002.1, Sme2.5_03970.1_g00005.1, Sme2.5_03973.1_g00002.1, Sme2.5_03995.1_g00005.1, Sme2.5_03995.1_g00006.1, Sme2.5_03996.1_g00005.1, Sme2.5_04011.1_g00004.1, Sme2.5_04025.1_g00001.1,
Sme2.5_04032.1_g00005.1, Sme2.5_04036.1_g00005.1, Sme2.5_04043.1_g00009.1, Sme2.5_04066.1_g00003.1, Sme2.5_04079.1_g00004.1, Sme2.5_04084.1_g00003.1, Sme2.5_04094.1_g00001.1, Sme2.5_04095.1_g00006.1, Sme2.5_04102.1_g00010.1, Sme2.5_04102.1_g00011.1, Sme2.5_04102.1_g00022.1, Sme2.5_04111.1_g00003.1, Sme2.5_04114.1_g00004.1, Sme2.5_04116.1_g00001.1, Sme2.5_04142.1_g00004.1, Sme2.5_04147.1_g00010.1, Sme2.5_04156.1_g00002.1, Sme2.5_04157.1_g00006.1, Sme2.5_04165.1_g00001.1, Sme2.5_04178.1_g00005.1, Sme2.5_04183.1_g00005.1, Sme2.5_04192.1_g00003.1, Sme2.5_04195.1_g00005.1, Sme2.5_04197.1_g00002.1, Sme2.5_04204.1_g00001.1,
Sme2.5_04207.1_g00003.1, Sme2.5_04208.1_g00010.1, Sme2.5_04211.1_g00004.1, Sme2.5_04220.1_g00002.1, Sme2.5_04223.1_g00004.1, Sme2.5_04224.1_g00008.1, Sme2.5_04226.1_g00009.1, Sme2.5_04230.1_g00001.1, Sme2.5_04234.1_g00001.1, Sme2.5_04239.1_g00003.1, Sme2.5_04249.1_g00003.1, Sme2.5_04251.1_g00001.1, Sme2.5_04263.1_g00002.1, Sme2.5_04269.1_g00003.1, Sme2.5_04270.1_g00003.1, Sme2.5_04280.1_g00003.1, Sme2.5_04284.1_g00001.1, Sme2.5_04295.1_g00010.1, Sme2.5_04295.1_g00011.1, Sme2.5_04296.1_g00005.1, Sme2.5_04301.1_g00003.1, Sme2.5_04302.1_g00002.1, Sme2.5_04309.1_g00004.1, Sme2.5_04309.1_g00007.1, Sme2.5_04313.1_g00003.1,
Sme2.5_04320.1_g00004.1, Sme2.5_04324.1_g00004.1, Sme2.5_04329.1_g00004.1, Sme2.5_04337.1_g00001.1, Sme2.5_04354.1_g00004.1, Sme2.5_04356.1_g00007.1, Sme2.5_04360.1_g00003.1, Sme2.5_04368.1_g00002.1, Sme2.5_04370.1_g00001.1, Sme2.5_04385.1_g00005.1, Sme2.5_04389.1_g00005.1, Sme2.5_04404.1_g00012.1, Sme2.5_04405.1_g00004.1, Sme2.5_04411.1_g00002.1, Sme2.5_04419.1_g00004.1, Sme2.5_04427.1_g00004.1, Sme2.5_04427.1_g00005.1, Sme2.5_04427.1_g00006.1, Sme2.5_04436.1_g00004.1, Sme2.5_04437.1_g00002.1, Sme2.5_04437.1_g00003.1, Sme2.5_04455.1_g00002.1, Sme2.5_04464.1_g00006.1, Sme2.5_04483.1_g00007.1, Sme2.5_04490.1_g00004.1,
Sme2.5_04495.1_g00001.1, Sme2.5_04496.1_g00004.1, Sme2.5_04509.1_g00005.1, Sme2.5_04511.1_g00003.1, Sme2.5_04511.1_g00004.1, Sme2.5_04526.1_g00003.1, Sme2.5_04541.1_g00001.1, Sme2.5_04549.1_g00004.1, Sme2.5_04577.1_g00001.1, Sme2.5_04578.1_g00003.1, Sme2.5_04581.1_g00010.1, Sme2.5_04581.1_g00011.1, Sme2.5_04582.1_g00002.1, Sme2.5_04583.1_g00004.1, Sme2.5_04583.1_g00005.1, Sme2.5_04583.1_g00006.1, Sme2.5_04596.1_g00003.1, Sme2.5_04609.1_g00001.1, Sme2.5_04609.1_g00005.1, Sme2.5_04632.1_g00001.1, Sme2.5_04633.1_g00001.1, Sme2.5_04638.1_g00001.1, Sme2.5_04657.1_g00006.1, Sme2.5_04663.1_g00004.1, Sme2.5_04675.1_g00002.1,
Sme2.5_04678.1_g00005.1, Sme2.5_04693.1_g00004.1, Sme2.5_04702.1_g00006.1, Sme2.5_04712.1_g00004.1, Sme2.5_04720.1_g00004.1, Sme2.5_04732.1_g00003.1, Sme2.5_04745.1_g00005.1, Sme2.5_04748.1_g00003.1, Sme2.5_04752.1_g00004.1, Sme2.5_04769.1_g00001.1, Sme2.5_04769.1_g00002.1, Sme2.5_04783.1_g00001.1, Sme2.5_04800.1_g00001.1, Sme2.5_04807.1_g00001.1, Sme2.5_04807.1_g00002.1, Sme2.5_04816.1_g00001.1, Sme2.5_04816.1_g00007.1, Sme2.5_04819.1_g00002.1, Sme2.5_04843.1_g00001.1, Sme2.5_04843.1_g00007.1, Sme2.5_04843.1_g00008.1, Sme2.5_04848.1_g00005.1, Sme2.5_04849.1_g00004.1, Sme2.5_04852.1_g00001.1, Sme2.5_04874.1_g00003.1,
Sme2.5_04876.1_g00001.1, Sme2.5_04893.1_g00003.1, Sme2.5_04898.1_g00002.1, Sme2.5_04899.1_g00005.1, Sme2.5_04901.1_g00004.1, Sme2.5_04917.1_g00002.1, Sme2.5_04921.1_g00004.1, Sme2.5_04925.1_g00003.1, Sme2.5_04926.1_g00008.1, Sme2.5_04930.1_g00001.1, Sme2.5_04937.1_g00004.1, Sme2.5_04981.1_g00003.1, Sme2.5_04990.1_g00004.1, Sme2.5_05003.1_g00004.1, Sme2.5_05017.1_g00002.1, Sme2.5_05031.1_g00001.1, Sme2.5_05038.1_g00003.1, Sme2.5_05041.1_g00001.1, Sme2.5_05044.1_g00001.1, Sme2.5_05045.1_g00007.1, Sme2.5_05062.1_g00002.1, Sme2.5_05064.1_g00001.1, Sme2.5_05066.1_g00003.1, Sme2.5_05071.1_g00003.1, Sme2.5_05082.1_g00006.1,
Sme2.5_05084.1_g00002.1, Sme2.5_05086.1_g00009.1, Sme2.5_05087.1_g00003.1, Sme2.5_05104.1_g00001.1, Sme2.5_05106.1_g00006.1, Sme2.5_05119.1_g00002.1, Sme2.5_05120.1_g00001.1, Sme2.5_05126.1_g00003.1, Sme2.5_05136.1_g00001.1, Sme2.5_05136.1_g00010.1, Sme2.5_05139.1_g00004.1, Sme2.5_05152.1_g00002.1, Sme2.5_05156.1_g00002.1, Sme2.5_05178.1_g00003.1, Sme2.5_05185.1_g00001.1, Sme2.5_05190.1_g00001.1, Sme2.5_05201.1_g00001.1, Sme2.5_05202.1_g00004.1, Sme2.5_05203.1_g00003.1, Sme2.5_05217.1_g00002.1, Sme2.5_05247.1_g00010.1, Sme2.5_05247.1_g00012.1, Sme2.5_05262.1_g00001.1, Sme2.5_05263.1_g00003.1, Sme2.5_05293.1_g00004.1,
Sme2.5_05303.1_g00006.1, Sme2.5_05309.1_g00001.1, Sme2.5_05315.1_g00001.1, Sme2.5_05318.1_g00005.1, Sme2.5_05320.1_g00003.1, Sme2.5_05322.1_g00003.1, Sme2.5_05328.1_g00004.1, Sme2.5_05343.1_g00008.1, Sme2.5_05355.1_g00001.1, Sme2.5_05356.1_g00004.1, Sme2.5_05376.1_g00008.1, Sme2.5_05376.1_g00009.1, Sme2.5_05379.1_g00003.1, Sme2.5_05385.1_g00004.1, Sme2.5_05390.1_g00002.1, Sme2.5_05393.1_g00008.1, Sme2.5_05402.1_g00003.1, Sme2.5_05410.1_g00007.1, Sme2.5_05421.1_g00005.1, Sme2.5_05424.1_g00005.1, Sme2.5_05425.1_g00003.1, Sme2.5_05428.1_g00004.1, Sme2.5_05430.1_g00003.1, Sme2.5_05431.1_g00002.1, Sme2.5_05443.1_g00001.1,
Sme2.5_05443.1_g00002.1, Sme2.5_05449.1_g00001.1, Sme2.5_05479.1_g00004.1, Sme2.5_05479.1_g00005.1, Sme2.5_05481.1_g00001.1, Sme2.5_05488.1_g00002.1, Sme2.5_05494.1_g00001.1, Sme2.5_05500.1_g00001.1, Sme2.5_05502.1_g00007.1, Sme2.5_05503.1_g00005.1, Sme2.5_05506.1_g00001.1, Sme2.5_05522.1_g00001.1, Sme2.5_05527.1_g00002.1, Sme2.5_05529.1_g00001.1, Sme2.5_05532.1_g00001.1, Sme2.5_05542.1_g00001.1, Sme2.5_05547.1_g00003.1, Sme2.5_05550.1_g00002.1, Sme2.5_05552.1_g00005.1, Sme2.5_05599.1_g00002.1, Sme2.5_05616.1_g00004.1, Sme2.5_05625.1_g00001.1, Sme2.5_05625.1_g00002.1, Sme2.5_05633.1_g00002.1, Sme2.5_05638.1_g00003.1,
Sme2.5_05647.1_g00005.1, Sme2.5_05650.1_g00005.1, Sme2.5_05661.1_g00005.1, Sme2.5_05665.1_g00002.1, Sme2.5_05685.1_g00008.1, Sme2.5_05686.1_g00002.1, Sme2.5_05695.1_g00002.1, Sme2.5_05719.1_g00009.1, Sme2.5_05724.1_g00001.1, Sme2.5_05733.1_g00002.1, Sme2.5_05734.1_g00001.1, Sme2.5_05751.1_g00003.1, Sme2.5_05755.1_g00005.1, Sme2.5_05775.1_g00002.1, Sme2.5_05777.1_g00002.1, Sme2.5_05783.1_g00005.1, Sme2.5_05787.1_g00008.1, Sme2.5_05793.1_g00001.1, Sme2.5_05796.1_g00004.1, Sme2.5_05799.1_g00003.1, Sme2.5_05811.1_g00003.1, Sme2.5_05814.1_g00004.1, Sme2.5_05827.1_g00004.1, Sme2.5_05827.1_g00005.1, Sme2.5_05829.1_g00002.1,
Sme2.5_05834.1_g00001.1, Sme2.5_05838.1_g00006.1, Sme2.5_05840.1_g00005.1, Sme2.5_05841.1_g00001.1, Sme2.5_05842.1_g00001.1, Sme2.5_05861.1_g00004.1, Sme2.5_05867.1_g00001.1, Sme2.5_05882.1_g00001.1, Sme2.5_05887.1_g00002.1, Sme2.5_05895.1_g00003.1, Sme2.5_05918.1_g00004.1, Sme2.5_05930.1_g00001.1, Sme2.5_05959.1_g00002.1, Sme2.5_05987.1_g00001.1, Sme2.5_05994.1_g00001.1, Sme2.5_06008.1_g00004.1, Sme2.5_06021.1_g00003.1, Sme2.5_06021.1_g00004.1, Sme2.5_06022.1_g00004.1, Sme2.5_06046.1_g00002.1, Sme2.5_06052.1_g00003.1, Sme2.5_06056.1_g00004.1, Sme2.5_06065.1_g00002.1, Sme2.5_06075.1_g00003.1, Sme2.5_06077.1_g00002.1,
Sme2.5_06083.1_g00004.1, Sme2.5_06083.1_g00008.1, Sme2.5_06104.1_g00001.1, Sme2.5_06104.1_g00002.1, Sme2.5_06114.1_g00002.1, Sme2.5_06124.1_g00001.1, Sme2.5_06124.1_g00002.1, Sme2.5_06125.1_g00002.1, Sme2.5_06151.1_g00001.1, Sme2.5_06185.1_g00004.1, Sme2.5_06192.1_g00001.1, Sme2.5_06197.1_g00001.1, Sme2.5_06203.1_g00002.1, Sme2.5_06214.1_g00001.1, Sme2.5_06214.1_g00002.1, Sme2.5_06214.1_g00006.1, Sme2.5_06232.1_g00004.1, Sme2.5_06235.1_g00001.1, Sme2.5_06245.1_g00003.1, Sme2.5_06257.1_g00002.1, Sme2.5_06257.1_g00004.1, Sme2.5_06258.1_g00007.1, Sme2.5_06278.1_g00002.1, Sme2.5_06279.1_g00002.1, Sme2.5_06287.1_g00003.1,
Sme2.5_06293.1_g00006.1, Sme2.5_06310.1_g00004.1, Sme2.5_06315.1_g00002.1, Sme2.5_06316.1_g00001.1, Sme2.5_06317.1_g00005.1, Sme2.5_06318.1_g00006.1, Sme2.5_06324.1_g00002.1, Sme2.5_06335.1_g00003.1, Sme2.5_06335.1_g00006.1, Sme2.5_06342.1_g00001.1, Sme2.5_06364.1_g00002.1, Sme2.5_06365.1_g00005.1, Sme2.5_06371.1_g00005.1, Sme2.5_06400.1_g00002.1, Sme2.5_06429.1_g00002.1, Sme2.5_06432.1_g00003.1, Sme2.5_06460.1_g00003.1, Sme2.5_06462.1_g00001.1, Sme2.5_06463.1_g00003.1, Sme2.5_06464.1_g00002.1, Sme2.5_06484.1_g00003.1, Sme2.5_06484.1_g00008.1, Sme2.5_06485.1_g00005.1, Sme2.5_06486.1_g00001.1, Sme2.5_06487.1_g00003.1,
Sme2.5_06504.1_g00002.1, Sme2.5_06505.1_g00002.1, Sme2.5_06509.1_g00002.1, Sme2.5_06511.1_g00002.1, Sme2.5_06512.1_g00003.1, Sme2.5_06520.1_g00003.1, Sme2.5_06522.1_g00002.1, Sme2.5_06524.1_g00004.1, Sme2.5_06530.1_g00006.1, Sme2.5_06536.1_g00002.1, Sme2.5_06539.1_g00001.1, Sme2.5_06539.1_g00003.1, Sme2.5_06576.1_g00001.1, Sme2.5_06591.1_g00004.1, Sme2.5_06597.1_g00001.1, Sme2.5_06598.1_g00005.1, Sme2.5_06602.1_g00004.1, Sme2.5_06610.1_g00004.1, Sme2.5_06619.1_g00011.1, Sme2.5_06627.1_g00001.1, Sme2.5_06630.1_g00002.1, Sme2.5_06630.1_g00003.1, Sme2.5_06646.1_g00002.1, Sme2.5_06654.1_g00003.1, Sme2.5_06663.1_g00001.1,
Sme2.5_06663.1_g00002.1, Sme2.5_06663.1_g00009.1, Sme2.5_06677.1_g00002.1, Sme2.5_06698.1_g00003.1, Sme2.5_06718.1_g00003.1, Sme2.5_06724.1_g00001.1, Sme2.5_06752.1_g00003.1, Sme2.5_06781.1_g00003.1, Sme2.5_06793.1_g00001.1, Sme2.5_06793.1_g00002.1, Sme2.5_06799.1_g00003.1, Sme2.5_06804.1_g00002.1, Sme2.5_06807.1_g00003.1, Sme2.5_06826.1_g00003.1, Sme2.5_06839.1_g00003.1, Sme2.5_06850.1_g00003.1, Sme2.5_06851.1_g00002.1, Sme2.5_06863.1_g00004.1, Sme2.5_06864.1_g00002.1, Sme2.5_06873.1_g00003.1, Sme2.5_06882.1_g00004.1, Sme2.5_06908.1_g00002.1, Sme2.5_06918.1_g00004.1, Sme2.5_06926.1_g00003.1, Sme2.5_06935.1_g00004.1,
Sme2.5_06942.1_g00003.1, Sme2.5_06976.1_g00002.1, Sme2.5_06979.1_g00002.1, Sme2.5_06981.1_g00002.1, Sme2.5_06989.1_g00001.1, Sme2.5_06990.1_g00001.1, Sme2.5_06990.1_g00002.1, Sme2.5_07016.1_g00001.1, Sme2.5_07053.1_g00001.1, Sme2.5_07053.1_g00003.1, Sme2.5_07054.1_g00006.1, Sme2.5_07055.1_g00004.1, Sme2.5_07055.1_g00007.1, Sme2.5_07070.1_g00005.1, Sme2.5_07074.1_g00005.1, Sme2.5_07081.1_g00001.1, Sme2.5_07087.1_g00001.1, Sme2.5_07109.1_g00001.1, Sme2.5_07109.1_g00002.1, Sme2.5_07112.1_g00002.1, Sme2.5_07113.1_g00001.1, Sme2.5_07114.1_g00004.1, Sme2.5_07145.1_g00004.1, Sme2.5_07145.1_g00005.1, Sme2.5_07166.1_g00003.1,
Sme2.5_07173.1_g00002.1, Sme2.5_07194.1_g00003.1, Sme2.5_07198.1_g00005.1, Sme2.5_07223.1_g00003.1, Sme2.5_07229.1_g00006.1, Sme2.5_07250.1_g00002.1, Sme2.5_07251.1_g00004.1, Sme2.5_07256.1_g00001.1, Sme2.5_07266.1_g00002.1, Sme2.5_07281.1_g00002.1, Sme2.5_07325.1_g00002.1, Sme2.5_07334.1_g00002.1, Sme2.5_07335.1_g00002.1, Sme2.5_07339.1_g00002.1, Sme2.5_07343.1_g00004.1, Sme2.5_07398.1_g00002.1, Sme2.5_07398.1_g00003.1, Sme2.5_07417.1_g00001.1, Sme2.5_07417.1_g00004.1, Sme2.5_07419.1_g00001.1, Sme2.5_07420.1_g00002.1, Sme2.5_07431.1_g00003.1, Sme2.5_07445.1_g00002.1, Sme2.5_07452.1_g00006.1, Sme2.5_07462.1_g00005.1,
Sme2.5_07464.1_g00003.1, Sme2.5_07488.1_g00002.1, Sme2.5_07495.1_g00002.1, Sme2.5_07502.1_g00001.1, Sme2.5_07516.1_g00002.1, Sme2.5_07526.1_g00003.1, Sme2.5_07540.1_g00002.1, Sme2.5_07552.1_g00001.1, Sme2.5_07577.1_g00002.1, Sme2.5_07577.1_g00006.1, Sme2.5_07579.1_g00003.1, Sme2.5_07579.1_g00004.1, Sme2.5_07589.1_g00005.1, Sme2.5_07595.1_g00003.1, Sme2.5_07596.1_g00003.1, Sme2.5_07601.1_g00001.1, Sme2.5_07601.1_g00002.1, Sme2.5_07624.1_g00002.1, Sme2.5_07625.1_g00001.1, Sme2.5_07635.1_g00004.1, Sme2.5_07650.1_g00001.1, Sme2.5_07659.1_g00004.1, Sme2.5_07661.1_g00005.1, Sme2.5_07666.1_g00001.1, Sme2.5_07666.1_g00002.1,
Sme2.5_07677.1_g00008.1, Sme2.5_07678.1_g00001.1, Sme2.5_07689.1_g00001.1, Sme2.5_07698.1_g00003.1, Sme2.5_07726.1_g00001.1, Sme2.5_07745.1_g00005.1, Sme2.5_07765.1_g00001.1, Sme2.5_07774.1_g00004.1, Sme2.5_07789.1_g00004.1, Sme2.5_07821.1_g00001.1, Sme2.5_07823.1_g00001.1, Sme2.5_07825.1_g00002.1, Sme2.5_07828.1_g00001.1, Sme2.5_07838.1_g00003.1, Sme2.5_07869.1_g00001.1, Sme2.5_07870.1_g00001.1, Sme2.5_07871.1_g00004.1, Sme2.5_07895.1_g00001.1, Sme2.5_07895.1_g00002.1, Sme2.5_07900.1_g00001.1, Sme2.5_07920.1_g00002.1, Sme2.5_07923.1_g00002.1, Sme2.5_07927.1_g00002.1, Sme2.5_07952.1_g00001.1, Sme2.5_07960.1_g00003.1,
Sme2.5_07968.1_g00004.1, Sme2.5_07971.1_g00002.1, Sme2.5_07979.1_g00003.1, Sme2.5_07989.1_g00003.1, Sme2.5_08001.1_g00004.1, Sme2.5_08019.1_g00002.1, Sme2.5_08021.1_g00002.1, Sme2.5_08049.1_g00001.1, Sme2.5_08051.1_g00004.1, Sme2.5_08068.1_g00003.1, Sme2.5_08093.1_g00002.1, Sme2.5_08094.1_g00003.1, Sme2.5_08105.1_g00003.1, Sme2.5_08106.1_g00003.1, Sme2.5_08108.1_g00004.1, Sme2.5_08132.1_g00002.1, Sme2.5_08132.1_g00003.1, Sme2.5_08136.1_g00004.1, Sme2.5_08144.1_g00006.1, Sme2.5_08150.1_g00001.1, Sme2.5_08193.1_g00004.1, Sme2.5_08220.1_g00002.1, Sme2.5_08224.1_g00004.1, Sme2.5_08228.1_g00001.1, Sme2.5_08231.1_g00001.1,
Sme2.5_08231.1_g00003.1, Sme2.5_08261.1_g00005.1, Sme2.5_08264.1_g00001.1, Sme2.5_08269.1_g00004.1, Sme2.5_08271.1_g00002.1, Sme2.5_08282.1_g00003.1, Sme2.5_08290.1_g00004.1, Sme2.5_08297.1_g00001.1, Sme2.5_08324.1_g00005.1, Sme2.5_08337.1_g00003.1, Sme2.5_08339.1_g00003.1, Sme2.5_08345.1_g00002.1, Sme2.5_08368.1_g00005.1, Sme2.5_08375.1_g00001.1, Sme2.5_08379.1_g00003.1, Sme2.5_08416.1_g00001.1, Sme2.5_08436.1_g00002.1, Sme2.5_08449.1_g00001.1, Sme2.5_08460.1_g00001.1, Sme2.5_08511.1_g00004.1, Sme2.5_08512.1_g00002.1, Sme2.5_08515.1_g00002.1, Sme2.5_08515.1_g00003.1, Sme2.5_08520.1_g00003.1, Sme2.5_08529.1_g00001.1,
Sme2.5_08534.1_g00003.1, Sme2.5_08551.1_g00003.1, Sme2.5_08555.1_g00001.1, Sme2.5_08562.1_g00002.1, Sme2.5_08594.1_g00003.1, Sme2.5_08614.1_g00003.1, Sme2.5_08616.1_g00001.1, Sme2.5_08642.1_g00006.1, Sme2.5_08662.1_g00004.1, Sme2.5_08678.1_g00001.1, Sme2.5_08703.1_g00002.1, Sme2.5_08719.1_g00002.1, Sme2.5_08755.1_g00003.1, Sme2.5_08766.1_g00002.1, Sme2.5_08778.1_g00001.1, Sme2.5_08778.1_g00002.1, Sme2.5_08794.1_g00001.1, Sme2.5_08794.1_g00002.1, Sme2.5_08798.1_g00004.1, Sme2.5_08805.1_g00002.1, Sme2.5_08817.1_g00001.1, Sme2.5_08817.1_g00003.1, Sme2.5_08887.1_g00002.1, Sme2.5_08891.1_g00001.1, Sme2.5_08913.1_g00001.1,
Sme2.5_08925.1_g00002.1, Sme2.5_08945.1_g00005.1, Sme2.5_08958.1_g00001.1, Sme2.5_08973.1_g00002.1, Sme2.5_08988.1_g00001.1, Sme2.5_08989.1_g00002.1, Sme2.5_08993.1_g00004.1, Sme2.5_08998.1_g00001.1, Sme2.5_09005.1_g00001.1, Sme2.5_09024.1_g00001.1, Sme2.5_09034.1_g00002.1, Sme2.5_09048.1_g00002.1, Sme2.5_09054.1_g00002.1, Sme2.5_09078.1_g00003.1, Sme2.5_09082.1_g00001.1, Sme2.5_09102.1_g00001.1, Sme2.5_09102.1_g00009.1, Sme2.5_09104.1_g00001.1, Sme2.5_09128.1_g00001.1, Sme2.5_09128.1_g00003.1, Sme2.5_09148.1_g00001.1, Sme2.5_09160.1_g00010.1, Sme2.5_09167.1_g00001.1, Sme2.5_09178.1_g00003.1, Sme2.5_09190.1_g00001.1,
Sme2.5_09202.1_g00001.1, Sme2.5_09227.1_g00001.1, Sme2.5_09299.1_g00003.1, Sme2.5_09309.1_g00002.1, Sme2.5_09370.1_g00001.1, Sme2.5_09377.1_g00002.1, Sme2.5_09415.1_g00004.1, Sme2.5_09433.1_g00003.1, Sme2.5_09433.1_g00004.1, Sme2.5_09434.1_g00003.1, Sme2.5_09438.1_g00001.1, Sme2.5_09438.1_g00003.1, Sme2.5_09469.1_g00002.1, Sme2.5_09474.1_g00001.1, Sme2.5_09475.1_g00003.1, Sme2.5_09481.1_g00005.1, Sme2.5_09513.1_g00002.1, Sme2.5_09565.1_g00001.1, Sme2.5_09583.1_g00003.1, Sme2.5_09584.1_g00002.1, Sme2.5_09632.1_g00002.1, Sme2.5_09640.1_g00003.1, Sme2.5_09660.1_g00002.1, Sme2.5_09669.1_g00005.1, Sme2.5_09680.1_g00003.1,
Sme2.5_09706.1_g00002.1, Sme2.5_09793.1_g00002.1, Sme2.5_09798.1_g00001.1, Sme2.5_09807.1_g00001.1, Sme2.5_09807.1_g00005.1, Sme2.5_09807.1_g00006.1, Sme2.5_09813.1_g00002.1, Sme2.5_09813.1_g00003.1, Sme2.5_09829.1_g00002.1, Sme2.5_09841.1_g00001.1, Sme2.5_09843.1_g00002.1, Sme2.5_09845.1_g00003.1, Sme2.5_09845.1_g00004.1, Sme2.5_09924.1_g00005.1, Sme2.5_09948.1_g00001.1, Sme2.5_10028.1_g00002.1, Sme2.5_10028.1_g00004.1, Sme2.5_10068.1_g00001.1, Sme2.5_10072.1_g00007.1, Sme2.5_10088.1_g00001.1, Sme2.5_10167.1_g00001.1, Sme2.5_10167.1_g00002.1, Sme2.5_10191.1_g00001.1, Sme2.5_10199.1_g00002.1, Sme2.5_10236.1_g00004.1,
Sme2.5_10239.1_g00001.1, Sme2.5_10239.1_g00002.1, Sme2.5_10244.1_g00001.1, Sme2.5_10286.1_g00001.1, Sme2.5_10307.1_g00001.1, Sme2.5_10321.1_g00003.1, Sme2.5_10384.1_g00001.1, Sme2.5_10388.1_g00003.1, Sme2.5_10391.1_g00007.1, Sme2.5_10422.1_g00001.1, Sme2.5_10423.1_g00001.1, Sme2.5_10442.1_g00003.1, Sme2.5_10468.1_g00003.1, Sme2.5_10502.1_g00001.1, Sme2.5_10505.1_g00001.1, Sme2.5_10560.1_g00001.1, Sme2.5_10578.1_g00003.1, Sme2.5_10584.1_g00003.1, Sme2.5_10613.1_g00001.1, Sme2.5_10614.1_g00001.1, Sme2.5_10623.1_g00002.1, Sme2.5_10624.1_g00001.1, Sme2.5_10639.1_g00003.1, Sme2.5_10659.1_g00001.1, Sme2.5_10672.1_g00002.1,
Sme2.5_10740.1_g00006.1, Sme2.5_10746.1_g00002.1, Sme2.5_10763.1_g00001.1, Sme2.5_10797.1_g00001.1, Sme2.5_10812.1_g00004.1, Sme2.5_10852.1_g00001.1, Sme2.5_10875.1_g00001.1, Sme2.5_10888.1_g00002.1, Sme2.5_10892.1_g00001.1, Sme2.5_10899.1_g00001.1, Sme2.5_10903.1_g00001.1, Sme2.5_10903.1_g00004.1, Sme2.5_10911.1_g00002.1, Sme2.5_10914.1_g00002.1, Sme2.5_10922.1_g00003.1, Sme2.5_10955.1_g00003.1, Sme2.5_10955.1_g00004.1, Sme2.5_10957.1_g00001.1, Sme2.5_10959.1_g00001.1, Sme2.5_10978.1_g00001.1, Sme2.5_10992.1_g00001.1, Sme2.5_10994.1_g00004.1, Sme2.5_11012.1_g00002.1, Sme2.5_11018.1_g00001.1, Sme2.5_11048.1_g00002.1,
Sme2.5_11083.1_g00003.1, Sme2.5_11093.1_g00003.1, Sme2.5_11101.1_g00003.1, Sme2.5_11134.1_g00001.1, Sme2.5_11150.1_g00005.1, Sme2.5_11155.1_g00005.1, Sme2.5_11161.1_g00001.1, Sme2.5_11180.1_g00001.1, Sme2.5_11216.1_g00002.1, Sme2.5_11232.1_g00002.1, Sme2.5_11307.1_g00002.1, Sme2.5_11321.1_g00001.1, Sme2.5_11359.1_g00005.1, Sme2.5_11362.1_g00002.1, Sme2.5_11406.1_g00001.1, Sme2.5_11441.1_g00001.1, Sme2.5_11445.1_g00002.1, Sme2.5_11483.1_g00001.1, Sme2.5_11504.1_g00002.1, Sme2.5_11506.1_g00001.1, Sme2.5_11532.1_g00003.1, Sme2.5_11552.1_g00002.1, Sme2.5_11564.1_g00002.1, Sme2.5_11580.1_g00001.1, Sme2.5_11590.1_g00002.1,
Sme2.5_11628.1_g00003.1, Sme2.5_11669.1_g00004.1, Sme2.5_11670.1_g00001.1, Sme2.5_11709.1_g00003.1, Sme2.5_11740.1_g00004.1, Sme2.5_11740.1_g00005.1, Sme2.5_11744.1_g00002.1, Sme2.5_11758.1_g00001.1, Sme2.5_11762.1_g00001.1, Sme2.5_11771.1_g00002.1, Sme2.5_11782.1_g00003.1, Sme2.5_11790.1_g00001.1, Sme2.5_11848.1_g00001.1, Sme2.5_11855.1_g00004.1, Sme2.5_11895.1_g00001.1, Sme2.5_11904.1_g00003.1, Sme2.5_11929.1_g00001.1, Sme2.5_11931.1_g00001.1, Sme2.5_11999.1_g00001.1, Sme2.5_12017.1_g00002.1, Sme2.5_12033.1_g00002.1, Sme2.5_12033.1_g00003.1, Sme2.5_12036.1_g00002.1, Sme2.5_12076.1_g00002.1, Sme2.5_12100.1_g00002.1,
Sme2.5_12173.1_g00002.1, Sme2.5_12192.1_g00002.1, Sme2.5_12197.1_g00003.1, Sme2.5_12223.1_g00001.1, Sme2.5_12230.1_g00001.1, Sme2.5_12248.1_g00002.1, Sme2.5_12279.1_g00001.1, Sme2.5_12314.1_g00001.1, Sme2.5_12348.1_g00001.1, Sme2.5_12396.1_g00002.1, Sme2.5_12456.1_g00001.1, Sme2.5_12456.1_g00002.1, Sme2.5_12469.1_g00003.1, Sme2.5_12501.1_g00001.1, Sme2.5_12518.1_g00001.1, Sme2.5_12520.1_g00002.1, Sme2.5_12551.1_g00002.1, Sme2.5_12553.1_g00001.1, Sme2.5_12554.1_g00001.1, Sme2.5_12612.1_g00001.1, Sme2.5_12612.1_g00002.1, Sme2.5_12642.1_g00001.1, Sme2.5_12681.1_g00002.1, Sme2.5_12691.1_g00001.1, Sme2.5_12693.1_g00001.1,
Sme2.5_12708.1_g00001.1, Sme2.5_12733.1_g00001.1, Sme2.5_12834.1_g00001.1, Sme2.5_12838.1_g00001.1, Sme2.5_12876.1_g00002.1, Sme2.5_12929.1_g00003.1, Sme2.5_12951.1_g00002.1, Sme2.5_12964.1_g00001.1, Sme2.5_12971.1_g00001.1, Sme2.5_12972.1_g00001.1, Sme2.5_13018.1_g00001.1, Sme2.5_13028.1_g00002.1, Sme2.5_13045.1_g00002.1, Sme2.5_13092.1_g00002.1, Sme2.5_13126.1_g00003.1, Sme2.5_13252.1_g00001.1, Sme2.5_13252.1_g00002.1, Sme2.5_13280.1_g00001.1, Sme2.5_13300.1_g00001.1, Sme2.5_13304.1_g00001.1, Sme2.5_13315.1_g00001.1, Sme2.5_13436.1_g00002.1, Sme2.5_13461.1_g00001.1, Sme2.5_13522.1_g00001.1, Sme2.5_13577.1_g00001.1,
Sme2.5_13619.1_g00002.1, Sme2.5_13641.1_g00001.1, Sme2.5_13668.1_g00001.1, Sme2.5_13676.1_g00001.1, Sme2.5_13726.1_g00001.1, Sme2.5_13726.1_g00002.1, Sme2.5_13753.1_g00002.1, Sme2.5_13826.1_g00003.1, Sme2.5_13888.1_g00001.1, Sme2.5_13900.1_g00001.1, Sme2.5_13969.1_g00002.1, Sme2.5_13974.1_g00001.1, Sme2.5_13996.1_g00001.1, Sme2.5_14002.1_g00001.1, Sme2.5_14011.1_g00001.1, Sme2.5_14011.1_g00002.1, Sme2.5_14087.1_g00001.1, Sme2.5_14154.1_g00003.1, Sme2.5_14159.1_g00003.1, Sme2.5_14249.1_g00001.1, Sme2.5_14278.1_g00001.1, Sme2.5_14361.1_g00008.1, Sme2.5_14409.1_g00002.1, Sme2.5_14420.1_g00004.1, Sme2.5_14420.1_g00010.1,
Sme2.5_14440.1_g00001.1, Sme2.5_14441.1_g00001.1, Sme2.5_14448.1_g00001.1, Sme2.5_14491.1_g00001.1, Sme2.5_14497.1_g00002.1, Sme2.5_14503.1_g00001.1, Sme2.5_14556.1_g00001.1, Sme2.5_14593.1_g00002.1, Sme2.5_14649.1_g00002.1, Sme2.5_14658.1_g00002.1, Sme2.5_14726.1_g00002.1, Sme2.5_14726.1_g00003.1, Sme2.5_14732.1_g00001.1, Sme2.5_14740.1_g00001.1, Sme2.5_14761.1_g00001.1, Sme2.5_14763.1_g00002.1, Sme2.5_14768.1_g00001.1, Sme2.5_14810.1_g00003.1, Sme2.5_14812.1_g00001.1, Sme2.5_14897.1_g00001.1, Sme2.5_14968.1_g00001.1, Sme2.5_15003.1_g00002.1, Sme2.5_15013.1_g00002.1, Sme2.5_15058.1_g00002.1, Sme2.5_15066.1_g00001.1,
Sme2.5_15071.1_g00001.1, Sme2.5_15188.1_g00001.1, Sme2.5_15261.1_g00001.1, Sme2.5_15261.1_g00002.1, Sme2.5_15294.1_g00001.1, Sme2.5_15294.1_g00002.1, Sme2.5_15316.1_g00001.1, Sme2.5_15355.1_g00001.1, Sme2.5_15402.1_g00001.1, Sme2.5_15405.1_g00001.1, Sme2.5_15489.1_g00001.1, Sme2.5_15547.1_g00001.1, Sme2.5_15623.1_g00001.1, Sme2.5_15644.1_g00001.1, Sme2.5_15685.1_g00001.1, Sme2.5_15692.1_g00001.1, Sme2.5_15700.1_g00001.1, Sme2.5_15748.1_g00001.1, Sme2.5_15753.1_g00001.1, Sme2.5_15766.1_g00001.1, Sme2.5_15847.1_g00003.1, Sme2.5_15877.1_g00001.1, Sme2.5_15878.1_g00001.1, Sme2.5_15887.1_g00001.1, Sme2.5_15888.1_g00001.1,
Sme2.5_15919.1_g00003.1, Sme2.5_15950.1_g00002.1, Sme2.5_15954.1_g00003.1, Sme2.5_15987.1_g00001.1, Sme2.5_16003.1_g00001.1, Sme2.5_16080.1_g00002.1, Sme2.5_16124.1_g00002.1, Sme2.5_16330.1_g00001.1, Sme2.5_16395.1_g00001.1, Sme2.5_16404.1_g00001.1, Sme2.5_16538.1_g00001.1, Sme2.5_16565.1_g00001.1, Sme2.5_16592.1_g00001.1, Sme2.5_16664.1_g00002.1, Sme2.5_16674.1_g00001.1, Sme2.5_16729.1_g00001.1, Sme2.5_16748.1_g00002.1, Sme2.5_16763.1_g00001.1, Sme2.5_16788.1_g00001.1, Sme2.5_16792.1_g00001.1, Sme2.5_16803.1_g00001.1, Sme2.5_16817.1_g00001.1, Sme2.5_16859.1_g00001.1, Sme2.5_16862.1_g00001.1, Sme2.5_16886.1_g00002.1,
Sme2.5_16914.1_g00002.1, Sme2.5_16918.1_g00001.1, Sme2.5_16965.1_g00001.1, Sme2.5_16984.1_g00001.1, Sme2.5_17097.1_g00001.1, Sme2.5_17170.1_g00001.1, Sme2.5_17192.1_g00001.1, Sme2.5_17203.1_g00001.1, Sme2.5_17302.1_g00001.1, Sme2.5_17324.1_g00001.1, Sme2.5_17393.1_g00002.1, Sme2.5_17408.1_g00001.1, Sme2.5_17538.1_g00002.1, Sme2.5_17554.1_g00001.1, Sme2.5_17606.1_g00001.1, Sme2.5_17612.1_g00001.1, Sme2.5_17691.1_g00001.1, Sme2.5_17749.1_g00003.1, Sme2.5_17803.1_g00002.1, Sme2.5_17862.1_g00002.1, Sme2.5_17931.1_g00001.1, Sme2.5_17966.1_g00002.1, Sme2.5_18013.1_g00002.1, Sme2.5_18014.1_g00001.1, Sme2.5_18042.1_g00001.1,
Sme2.5_18096.1_g00002.1, Sme2.5_18130.1_g00001.1, Sme2.5_18187.1_g00001.1, Sme2.5_18224.1_g00001.1, Sme2.5_18259.1_g00001.1, Sme2.5_18261.1_g00001.1, Sme2.5_18428.1_g00001.1, Sme2.5_18454.1_g00001.1, Sme2.5_18462.1_g00001.1, Sme2.5_18544.1_g00001.1, Sme2.5_18747.1_g00001.1, Sme2.5_18771.1_g00001.1, Sme2.5_18806.1_g00001.1, Sme2.5_18807.1_g00002.1, Sme2.5_18857.1_g00001.1, Sme2.5_18912.1_g00001.1, Sme2.5_19006.1_g00001.1, Sme2.5_19021.1_g00001.1, Sme2.5_19043.1_g00001.1, Sme2.5_19077.1_g00001.1, Sme2.5_19100.1_g00002.1, Sme2.5_19224.1_g00001.1, Sme2.5_19441.1_g00002.1, Sme2.5_19539.1_g00001.1, Sme2.5_19598.1_g00001.1,
Sme2.5_19664.1_g00001.1, Sme2.5_19664.1_g00002.1, Sme2.5_19760.1_g00001.1, Sme2.5_19770.1_g00001.1, Sme2.5_19785.1_g00001.1, Sme2.5_19889.1_g00001.1, Sme2.5_19984.1_g00001.1, Sme2.5_20017.1_g00001.1, Sme2.5_20126.1_g00002.1, Sme2.5_20138.1_g00002.1, Sme2.5_20144.1_g00003.1, Sme2.5_20148.1_g00001.1, Sme2.5_20392.1_g00001.1, Sme2.5_20400.1_g00001.1, Sme2.5_20548.1_g00001.1, Sme2.5_20591.1_g00001.1, Sme2.5_20657.1_g00001.1, Sme2.5_20710.1_g00001.1, Sme2.5_20788.1_g00001.1, Sme2.5_20808.1_g00001.1, Sme2.5_20837.1_g00001.1, Sme2.5_20879.1_g00001.1, Sme2.5_20882.1_g00001.1, Sme2.5_20890.1_g00001.1, Sme2.5_20931.1_g00001.1,
Sme2.5_20948.1_g00001.1, Sme2.5_21041.1_g00001.1, Sme2.5_21068.1_g00001.1, Sme2.5_21132.1_g00001.1, Sme2.5_21175.1_g00001.1, Sme2.5_21176.1_g00001.1, Sme2.5_21187.1_g00001.1, Sme2.5_21197.1_g00001.1, Sme2.5_21221.1_g00001.1, Sme2.5_21466.1_g00001.1, Sme2.5_21497.1_g00002.1, Sme2.5_21544.1_g00001.1, Sme2.5_21573.1_g00001.1, Sme2.5_21758.1_g00002.1, Sme2.5_21792.1_g00001.1, Sme2.5_21945.1_g00001.1, Sme2.5_21956.1_g00001.1, Sme2.5_21957.1_g00001.1, Sme2.5_22033.1_g00001.1, Sme2.5_22051.1_g00001.1, Sme2.5_22141.1_g00001.1, Sme2.5_22227.1_g00001.1, Sme2.5_22693.1_g00001.1, Sme2.5_22705.1_g00001.1, Sme2.5_23289.1_g00001.1,
Sme2.5_23568.1_g00001.1, Sme2.5_23631.1_g00001.1, Sme2.5_23631.1_g00002.1, Sme2.5_23637.1_g00001.1, Sme2.5_23741.1_g00001.1, Sme2.5_23927.1_g00001.1, Sme2.5_23927.1_g00002.1, Sme2.5_24018.1_g00001.1, Sme2.5_24062.1_g00001.1, Sme2.5_24105.1_g00001.1, Sme2.5_24282.1_g00001.1, Sme2.5_24483.1_g00001.1, Sme2.5_24648.1_g00001.1, Sme2.5_24675.1_g00001.1, Sme2.5_24758.1_g00001.1, Sme2.5_24851.1_g00001.1, Sme2.5_24919.1_g00001.1, Sme2.5_24928.1_g00001.1, Sme2.5_24983.1_g00001.1, Sme2.5_24989.1_g00001.1, Sme2.5_25074.1_g00001.1, Sme2.5_25084.1_g00001.1, Sme2.5_25754.1_g00001.1, Sme2.5_25778.1_g00001.1, Sme2.5_26253.1_g00001.1,
Sme2.5_26963.1_g00001.1, Sme2.5_27144.1_g00001.1, Sme2.5_27926.1_g00001.1, Sme2.5_28149.1_g00001.1, Sme2.5_28435.1_g00002.1, Sme2.5_29419.1_g00001.1, Sme2.5_29633.1_g00001.1, Sme2.5_29689.1_g00001.1, Sme2.5_29739.1_g00001.1, Sme2.5_29942.1_g00001.1, Sme2.5_29950.1_g00001.1, Sme2.5_30015.1_g00001.1, Sme2.5_30285.1_g00001.1, Sme2.5_30366.1_g00001.1, Sme2.5_30403.1_g00001.1, Sme2.5_30479.1_g00001.1, Sme2.5_30715.1_g00001.1, Sme2.5_31012.1_g00001.1, Sme2.5_31422.1_g00001.1, Sme2.5_31819.1_g00001.1, Sme2.5_33435.1_g00001.1
